Organism: Sugiyamaella lignohabitans. Proteins placed by automatic annotation (unreviewed entries).

Sub-pathway: L-valine from pyruvate
Step 1 of 4: acetolactate synthase (EC 2.2.1.6). Genes: ILV2 (AWJ20_518, A0A167CYS7)
  2 pyruvate + H(+) = (2S)-2-acetolactate + CO2 [RHEA:25249]
Step 2 of 4: ketol-acid reductoisomerase (NADP(+)) (EC 1.1.1.86); ketol-acid reductoisomerase [NAD(P)(+)] (EC 1.1.1.383). Genes: ILV5 (AWJ20_4053, A0A167C5P5)
  (2R)-2,3-dihydroxy-3-methylbutanoate + NADP(+) = (2S)-2-acetolactate + NADPH + H(+) [RHEA:22068]
  (2R,3R)-2,3-dihydroxy-3-methylpentanoate + NADP(+) = (S)-2-ethyl-2-hydroxy-3-oxobutanoate + NADPH + H(+) [RHEA:13493]
Step 3 of 4: dihydroxy-acid dehydratase (EC 4.2.1.9). Genes: ILV3 (AWJ20_3484, A0A161HI10)
  (2R,3R)-2,3-dihydroxy-3-methylpentanoate = (S)-3-methyl-2-oxopentanoate + H2O [RHEA:27694]
  (2R)-2,3-dihydroxy-3-methylbutanoate = 3-methyl-2-oxobutanoate + H2O [RHEA:24809]

Not placed at a step:
Other members. Genes: ILV6 (AWJ20_4143, A0A161HJ41)

Pathway: L-valine biosynthesis (amino-acid biosynthesis) in Sugiyamaella lignohabitans.
